Fluorobenzoate degradation - Burkholderia stabilis
KEGG pathway bstl00364
Organism: Burkholderia stabilis (Prokaryotes > Bacteria > Betaproteobacteria > Burkholderia)
Projected from a reference pathway through KEGG orthologs, so not all of it need apply to this organism.
Class: Metabolism > Xenobiotics biodegradation and metabolism

[Reactions]
- 2-Bromomaleylacetate => 2-Maleylacetate. 2-Bromomaleylacetate + NADH + H+ <=> 2-Maleylacetate + NAD+ + Bromide (R07781, EC 1.3.1.32). Catalysed by maleylacetate reductase: BBJ41_29845, BBJ41_05395, BBJ41_36165.
- 2-Fluorobenzoate => 2-Fluorocyclohexadiene-cis,cis-1,2-diol-1-carboxylate. 2-Fluorobenzoate + NADH + H+ + Oxygen <=> 2-Fluorocyclohexadiene-cis,cis-1,2-diol-1-carboxylate + NAD+ (R08100, EC 1.14.12.10). Catalysed by benzoate/toluate 1,2-dioxygenase subunit alpha: BBJ41_36450; benzoate/toluate 1,2-dioxygenase subunit beta: BBJ41_36455; benzoate/toluate 1,2-dioxygenase reductase component: BBJ41_36460.
- 2-Fluorobenzoate => 6-Fluorocyclohexadiene-cis,cis-1,2-diol-1-carboxylate. 2-Fluorobenzoate + NADH + H+ + Oxygen <=> 6-Fluorocyclohexadiene-cis,cis-1,2-diol-1-carboxylate + NAD+ (R08101, EC 1.14.12.10). Catalysed by benzoate/toluate 1,2-dioxygenase subunit alpha: BBJ41_36450; benzoate/toluate 1,2-dioxygenase subunit beta: BBJ41_36455; benzoate/toluate 1,2-dioxygenase reductase component: BBJ41_36460.
- 3-Fluorocatechol => 2-Fluoro-cis,cis-muconate. 3-Fluorocatechol + Oxygen <=> 2-Fluoro-cis,cis-muconate (R08114, EC 1.13.11.1). Catalysed by catechol 1,2-dioxygenase: BBJ41_36445, BBJ41_31680.
- 5-Fluoromuconolactone => 2-Maleylacetate. 5-Fluoromuconolactone + H2O <=> 2-Maleylacetate + Hydrofluoric acid (R08120, EC 3.1.1.45). Catalysed by carboxymethylenebutenolidase: BBJ41_11030, BBJ41_32235, BBJ41_34550.
- 4-Fluorocatechol => 3-Fluoro-cis,cis-muconate. 4-Fluorocatechol + Oxygen <=> 3-Fluoro-cis,cis-muconate (R08115, EC 1.13.11.1). Catalysed by catechol 1,2-dioxygenase: BBJ41_36445, BBJ41_31680.
- 3-Fluoro-cis,cis-muconate <=> 4-Fluoromuconolactone (R08116, EC 5.5.1.1). Catalysed by muconate cycloisomerase: BBJ41_36440, BBJ41_31685.
- 4-Fluoromuconolactone => 2-Maleylacetate. 4-Fluoromuconolactone + H2O <=> 2-Maleylacetate + Hydrofluoric acid (R08121, EC 3.1.1.45). Catalysed by carboxymethylenebutenolidase: BBJ41_11030, BBJ41_32235, BBJ41_34550.
- 3-Fluorobenzoate => 3-Fluorocyclohexadiene-cis,cis-1,2-diol-1-carboxylate. 3-Fluorobenzoate + NADH + Oxygen + H+ <=> 3-Fluorocyclohexadiene-cis,cis-1,2-diol-1-carboxylate + NAD+ (R08108, EC 1.14.12.10). Catalysed by benzoate/toluate 1,2-dioxygenase subunit alpha: BBJ41_36450; benzoate/toluate 1,2-dioxygenase subunit beta: BBJ41_36455; benzoate/toluate 1,2-dioxygenase reductase component: BBJ41_36460.
- 3-Fluorocyclohexadiene-cis,cis-1,2-diol-1-carboxylate => 3-Fluorocatechol. 3-Fluorocyclohexadiene-cis,cis-1,2-diol-1-carboxylate + NAD+ <=> 3-Fluorocatechol + NADH + CO2 + H+ (R08111, EC 1.3.1.25). Catalysed by dihydroxycyclohexadiene carboxylate dehydrogenase: benD (BBJ41_36465).
- 3-Fluorobenzoate => 5-Fluorocyclohexadiene-cis,cis-1,2-diol-1-carboxylate. 3-Fluorobenzoate + NADH + H+ + Oxygen <=> 5-Fluorocyclohexadiene-cis,cis-1,2-diol-1-carboxylate + NAD+ (R08109, EC 1.14.12.10). Catalysed by benzoate/toluate 1,2-dioxygenase subunit alpha: BBJ41_36450; benzoate/toluate 1,2-dioxygenase subunit beta: BBJ41_36455; benzoate/toluate 1,2-dioxygenase reductase component: BBJ41_36460.
- 5-Fluorocyclohexadiene-cis,cis-1,2-diol-1-carboxylate => 4-Fluorocatechol. 5-Fluorocyclohexadiene-cis,cis-1,2-diol-1-carboxylate + NAD+ <=> 4-Fluorocatechol + NADH + CO2 + H+ (R08112, EC 1.3.1.25). Catalysed by dihydroxycyclohexadiene carboxylate dehydrogenase: benD.
- 4-Fluorobenzoate => 4-Fluorocyclohexadiene-cis,cis-1,2-diol-1-carboxylate. 4-Fluorobenzoate + NADH + H+ + Oxygen <=> 4-Fluorocyclohexadiene-cis,cis-1,2-diol-1-carboxylate + NAD+ (R08110, EC 1.14.12.10). Catalysed by benzoate/toluate 1,2-dioxygenase subunit alpha: BBJ41_36450; benzoate/toluate 1,2-dioxygenase subunit beta: BBJ41_36455; benzoate/toluate 1,2-dioxygenase reductase component: BBJ41_36460.
- 4-Fluorocyclohexadiene-cis,cis-1,2-diol-1-carboxylate => 4-Fluorocatechol. 4-Fluorocyclohexadiene-cis,cis-1,2-diol-1-carboxylate + NAD+ <=> 4-Fluorocatechol + NADH + CO2 + H+ (R08113, EC 1.3.1.25). Catalysed by dihydroxycyclohexadiene carboxylate dehydrogenase: benD.
